# Protein biosynthesis > organelle machinery > plastidial ribosome > large ribosomal subunit proteome > component psRPL13

Organism: Miscanthus sinensis
Source: MapMan bin assignment (PLAZA 5.0)

Genes assigned to this bin (2):
- Misin05G266700
- Misin06G262400

Identifier: 17.7.2.1.11
Parent bin: Protein biosynthesis > organelle machinery > plastidial ribosome > large ribosomal subunit proteome
